MapMan bin: Protein modification > phosphorylation > AGC kinase superfamily > AGC-VIII kinase
Species: Galdieria sulphuraria
Database: MapMan bin assignment (Mercator4 X4, Ensembl Plants 39)
Identifier: 18.8.6.5
Parent bin: Protein modification > phosphorylation > AGC kinase superfamily

Genes assigned to this bin (2):
- Gasu_15820 (serine/threonine protein kinase)
- Gasu_38210 (serine/threonine protein kinase)
